Heme O biosynthesis in Paenibacillus xylanivorans

Class: Porphyrin-containing compound metabolism. Proteins placed by automatic annotation (unreviewed entries).

Sub-pathway: heme O from protoheme
Step 1 of 1: heme o synthase (EC 2.5.1.141). Genes: ctaB (AMS66_24490, A0A0M9BLR9), ctaB (AMS66_06210, A0A0M9BR81), ctaB (AMS66_18320, A0A0N0C440)
  heme b + (2E,6E)-farnesyl diphosphate + H2O = Fe(II)-heme o + diphosphate [RHEA:28070]
